Organism: Trichinella papuae. Proteins placed by automatic annotation (unreviewed entries).

Sub-pathway: N-acetyl-alpha-D-glucosamine 1-phosphate from alpha-D-glucosamine 6-phosphate (route I)
Step 1 of 2: glucosamine-phosphate N-acetyltransferase (EC 2.3.1.4). Genes: T10_8231 (A0A0V1MVE0)
  D-glucosamine 6-phosphate + acetyl-CoA = N-acetyl-D-glucosamine 6-phosphate + CoA + H(+) [RHEA:10292]
Step 2 of 2: phosphoacetylglucosamine mutase (EC 5.4.2.3). Genes: ATAD1 (T10_3678, A0A0V1MIP8)
  N-acetyl-alpha-D-glucosamine 1-phosphate = N-acetyl-D-glucosamine 6-phosphate [RHEA:23804]

Sub-pathway: alpha-D-glucosamine 6-phosphate from D-fructose 6-phosphate
Step 1 of 1: glutamine--fructose-6-phosphate transaminase (isomerizing) (EC 2.6.1.16). Genes: Gfpt1 (T10_11161, A0A0V1N0R5)
  D-fructose 6-phosphate + L-glutamine = D-glucosamine 6-phosphate + L-glutamate [RHEA:13237]

Pathway: UDP-N-acetyl-alpha-D-glucosamine biosynthesis (nucleotide-sugar biosynthesis) in Trichinella papuae.
